# Toll-like receptor signaling pathway - Daphnia carinata
KEGG pathway dcar04620
Organism: Daphnia carinata (Eukaryotes > Animals > other Arthropods > Crustaceans)
Derived from the reference map by orthology, which does not show that the pathway is active here.
Only part of this genome's gene assignments is listed here.
Class: Organismal Systems > Immune system

## Interactions and regulation (reference wiring, genes placed by orthology)
  lic phosphorylates 130699095 [P38].
  130698020 [MAP2K4]/130688699 [MAP2K7] phosphorylates bsk.

## Genes
  rl (130693527): mitogen-activated protein kinase 1/3 [K04371; EC 2.7.11.24]
  130698020: mitogen-activated protein kinase kinase 4 [K04430; EC 2.7.12.2]
  130688699: mitogen-activated protein kinase kinase 7 [K04431; EC 2.7.12.2]
  lic (130688554): mitogen-activated protein kinase kinase 3 [K04432; EC 2.7.12.2]
  bsk (130703690): mitogen-activated protein kinase 8/9/10 (c-Jun N-terminal kinase) [K04440; EC 2.7.11.24]
  130699095: p38 MAP kinase [K04441; EC 2.7.11.24]
  130693035: interleukin-1 receptor-associated kinase 4 [K04733; EC 2.7.11.1]
